Pathway: irinotecan pharmacodynamics pathway
Species: Mus musculus
Database: Rat Genome Database Pathway Ontology annotations
Description: The pathway of irinotecan-target interactions and of the biochemical or physiological responses to drug. Irinotecan is a DNA topoisomerase I inhibitor used in the treatment of several types of cancer. Genetic variations can cause differences in the response of the organism to the drug.
Identifier: PW:0001226
Parent terms: is a irinotecan drug pathway
Evidence codes: ISO sequence orthology

Genes annotated directly: ISO from SMPDB (24):
- Slco1b2 (solute carrier organic anion transporter family, member 1b2)
- Hspa5 (heat shock protein family A (Hsp70) member 5)
- Dnajb11 (DnaJ heat shock protein family (Hsp40) member B11)
- Cyp3a13 (cytochrome P450, family 3, subfamily a, polypeptide 13)
- Pdia6 (protein disulfide isomerase associated 6)
- Abcc2 (ATP-binding cassette, sub-family C member 2)
- Abcc1 (ATP-binding cassette, sub-family C member 1)
- Pdia2 (protein disulfide isomerase associated 2)
- Erp29 (endoplasmic reticulum protein 29)
- Abcg2 (ATP binding cassette subfamily G member 2 (Junior blood group))
- Bche (butyrylcholinesterase)
- Hsp90b1 (heat shock protein 90, beta (Grp94), member 1)
- Ugt1a10 (UDP glycosyltransferase 1 family, polypeptide A10)
- Ppib (peptidylprolyl isomerase B)
- Hyou1 (hypoxia up-regulated 1)
- Ces2h (carboxylesterase 2H)
- Pdia4 (protein disulfide isomerase associated 4)
- Cyp3a11 (cytochrome P450, family 3, subfamily a, polypeptide 11)
- Ugt1a1 (UDP glucuronosyltransferase 1 family, polypeptide A1)
- Ugt1a9 (UDP glucuronosyltransferase 1 family, polypeptide A9)
- Top1 (topoisomerase (DNA) I)
- Ces1d (carboxylesterase 1D)
- Abcb1a (ATP-binding cassette, sub-family B member 1A)
- Sdf2l1 (stromal cell-derived factor 2-like 1)
